Organism: Aquilegia coerulea
Source: AcoeruleaCyc enzyme list, placed on PMN pathways by enzyme name (computationally predicted pathway/genome database)

Reactions in order:
1. pyruvate + L-glutamate <=> L-alanine + 2-oxoglutarate (EC 2.6.1.2)
   no enzyme is linked to this step in the database
   follows step 3
2. L-alanine => L-alanine [out]
   no enzyme is linked to this step in the database
3. 2-oxoglutarate + L-alanine <=> L-glutamate + pyruvate (EC 2.6.1.2)
   no enzyme is linked to this step in the database
   follows step 1
4. pyruvate + phosphate + ATP <=> H+ + phosphoenolpyruvate + AMP + diphosphate (EC 2.7.9.1)
   enzyme: pyruvate phosphate dikinase, encoded by Aqcoe2G322600
5. phosphoenolpyruvate => phosphoenolpyruvate [out]
   no enzyme is linked to this step in the database
6. phosphoenolpyruvate + hydrogen carbonate => phosphate + oxaloacetate (EC 4.1.1.31)
   enzyme: phosphoenolpyruvate carboxylase, encoded by Aqcoe1G226300, Aqcoe6G279900, Aqcoe6G280000, Aqcoe3G391100, Aqcoe3G053800, Aqcoe4G003100, Aqcoe4G046500, Aqcoe4G046800, Aqcoe3G130000
   follows step 4
7. oxaloacetate + L-glutamate <=> L-aspartate + 2-oxoglutarate (EC 2.6.1.1)
   enzyme: aspartate transaminase, encoded by Aqcoe5G105400, Aqcoe4G036000, Aqcoe7G171500, Aqcoe7G367000
   follows step 9
8. L-aspartate => L-aspartate [out]
   no enzyme is linked to this step in the database
9. L-aspartate + 2-oxoglutarate <=> L-glutamate + oxaloacetate (EC 2.6.1.1)
   no enzyme is linked to this step in the database
   follows step 7
10. H+ + NADPH + oxaloacetate <=> (S)-malate + NADP+ (EC 1.1.1.82)
   enzyme: malate dehydrogenase (NADP), encoded by Aqcoe2G248900, Aqcoe3G185600, Aqcoe7G148700, Aqcoe7G408300, Aqcoe7G408500, Aqcoe1G125900
   follows step 6
11. (S)-malate => (S)-malate [out]
   no enzyme is linked to this step in the database
12. (S)-malate + NADP+ => pyruvate + CO2 + NADPH (EC 1.1.1.40)
   enzyme: malate dehydrogenase, encoded by Aqcoe5G412100, Aqcoe2G248900, Aqcoe2G373500, Aqcoe5G219500, Aqcoe5G412200, Aqcoe3G185600, Aqcoe4G058500, Aqcoe3G340100, Aqcoe7G148700, Aqcoe7G408300, Aqcoe7G408500, Aqcoe1G283200, Aqcoe1G125900
   follows step 10
13. oxaloacetate + ATP <=> CO2 + phosphoenolpyruvate + ADP (EC 4.1.1.49)
   enzyme: phosphoenolpyruvate carboxykinase (ATP), encoded by Aqcoe2G220300, Aqcoe1G181600, Aqcoe1G423100, Aqcoe1G181700
   follows step 9, 6
14. CO2 + H2O <=> hydrogen carbonate + H+ (EC 4.2.1.1)
   enzyme: carbonic anhydrase, encoded by Aqcoe1G444600, Aqcoe1G139200, Aqcoe0090s0001, Aqcoe2G108500, Aqcoe2G025800, Aqcoe2G026000, Aqcoe2G211700, Aqcoe6G154000, Aqcoe3G122000, Aqcoe4G161400, Aqcoe4G157000, Aqcoe1G128100, Aqcoe1G139300
   follows step 12

Genes (44): Aqcoe2G322600, Aqcoe1G226300, Aqcoe6G279900, Aqcoe6G280000, Aqcoe3G391100, Aqcoe3G053800, Aqcoe4G003100, Aqcoe4G046500, Aqcoe4G046800, Aqcoe3G130000, Aqcoe5G105400, Aqcoe4G036000, Aqcoe7G171500, Aqcoe7G367000, Aqcoe2G248900, Aqcoe3G185600, Aqcoe7G148700, Aqcoe7G408300, Aqcoe7G408500, Aqcoe1G125900, Aqcoe5G412100, Aqcoe2G373500, Aqcoe5G219500, Aqcoe5G412200, Aqcoe4G058500, Aqcoe3G340100, Aqcoe1G283200, Aqcoe2G220300, Aqcoe1G181600, Aqcoe1G423100, Aqcoe1G181700, Aqcoe1G444600, Aqcoe1G139200, Aqcoe0090s0001, Aqcoe2G108500, Aqcoe2G025800, Aqcoe2G026000, Aqcoe2G211700, Aqcoe6G154000, Aqcoe3G122000, Aqcoe4G161400, Aqcoe4G157000, Aqcoe1G128100, Aqcoe1G139300

This is the pathway C4 photosynthetic carbon assimilation cycle, PEPCK type

Identifier: PWY-7117
Synonyms: C4 photosynthesis, PEPCK type
Pathway class: Photosynthesis
Expected taxonomic range: Magnoliopsida; Poaceae
Expected taxonomic range: Poaceae
References: PMID 17337522, 8215437, 20188622

Summary (from the reference record of this pathway):
RUBISCO (ribulose bisphosphate carboxylase/oxygenase) has both carboxylase (photosynthetic CO2 fixation) and oxygenase (photorespiration) activities. The carboxylase activity requires high CO2/O2 ratio to fix CO2, whereas the oxygenase activity acts at a decreased CO2/O2 ratio. At the time when RUBISCO first evolved, atmospheric CO2 concentration was very high and favored its carboxylase activity. However, later in evolution, atmospheric O2 began to rise and RUBISCO's oxygenase activity increased while carboxylase activity decreased. At current CO2 levels, photorespiration can reduce photosynthesis by more than 40%. C4 plants have evolved to respond to lowered CO2 level. The C4 photosynthetic carbon assimilation cycle depends on a specific Kranz anatomy to transport CO2 from the mesophyll cells to bundle sheath cells via C4 acids. Once inside the bundle sheath cells, CO2 is released from the C4 acids and thus generates a much higher concentration of CO2 to achieve a suppression of photorespiration and maximization of photosynthesis. There are at least three variations of the C4 photosynthetic carbon assimilation cycle in plants, namely the NADP-ME, NAD-ME, or PEPCK type. The major difference between the NADP- and NAD-ME types is the cosubstrate (NADP v.s. NAD) used by the malic enzyme that releases CO2 from malate. The PEPCK type employs a phosphoenolpyruvate carboxykinase to release CO2 from the C4 acid oxaloacetate (OAA). Depicted here is the PEPCK (phosphoenolpyruvate carboxykinase) variant. Note that the pathway spans two cell types, mesophyll and bundle sheath. The initial CO2 fixation occurs in the mesophyll cells in the form of OAA which is subsequently converted to aspartate. Aspartate enters the bundle sheath cells and is converted to back to OAA. Inside the bundle sheathe cells CO2 is released from OAA by PEPCK. Pyruvate reenters the mesophyll cells and replenishes phosphoenolpyruvate. While not all OAAs initially formed in the mesophyll cells following carbon fixation are converted to aspartate. Some are converted to malate. Malate enters the bundle sheath cells and releases CO2 by a malic enzyme, similar to the NAD-ME C4 pathway. The major reason for a NAD-ME portion of C4 pathway in the PEPCK type is to provide NADH in the bundle sheath cells [PMID 20188622]. NADH can be used for the production of ATP that is required to drive the PEPCK reaction.
